Purine nucleoside salvage in Allobosea lupini

Class: Purine metabolism. Proteins placed by automatic annotation (unreviewed entries).

Other members. Genes: SAMN04515666_104394 (A0A1H7RHA3)
